# RNA polymerase - Chromobacterium haemolyticum
KEGG pathway chae03020
Organism: Chromobacterium haemolyticum (Prokaryotes > Bacteria > Betaproteobacteria > Chromobacterium)
Genes are placed on KEGG's reference pathway by orthology. The organism may not use every step.
Class: Genetic Information Processing > Transcription

[Genes]
rpoB (CH06BL_03710): DNA-directed RNA polymerase subunit beta [K03043; EC 2.7.7.6]
rpoC (CH06BL_03720): DNA-directed RNA polymerase subunit beta' [K03046; EC 2.7.7.6]
rpoA (CH06BL_04020): DNA-directed RNA polymerase subunit alpha [K03040; EC 2.7.7.6]
rpoZ (CH06BL_38570): DNA-directed RNA polymerase subunit omega [K03060; EC 2.7.7.6]
